Ribosome 30S subunit in Candidatus Chromulinivorax destructor SeV1

Genome GCF_003366055.1 (Other_Bacteria); 21 of 21 orthologous groups present.

- RpsA, Ribosomal protein S1 (COG0539): C0J27_RS03245 (WP_115585760.1, 633 aa)
- RpsB, Ribosomal protein S2 (COG0052): C0J27_RS04800 (WP_115586038.1, 287 aa)
- RpsC, Ribosomal protein S3 (COG0092): C0J27_RS01715 (WP_115585477.1, 214 aa)
- RpsD, Ribosomal protein S4 or related protein (COG0522): C0J27_RS01615 (WP_115585457.1, 189 aa)
- RpsE, Ribosomal protein S5 (COG0098): C0J27_RS01660 (WP_115585466.1, 175 aa)
- RpsF, Ribosomal protein S6 (COG0360): C0J27_RS02700 (WP_115585658.1, 176 aa)
- RpsG, Ribosomal protein S7 (COG0049): C0J27_RS01765 (WP_115585487.1, 159 aa)
- RpsH, Ribosomal protein S8 (COG0096): C0J27_RS01675 (WP_115585469.1, 132 aa)
- RpsI, Ribosomal protein S9 (COG0103): C0J27_RS04610 (WP_115586001.1, 155 aa)
- RpsJ, Ribosomal protein S10 (COG0051): C0J27_RS01750 (WP_115585484.1, 101 aa)
- RpsK, Ribosomal protein S11 (COG0100): C0J27_RS01620 (WP_115585458.1, 127 aa)
- RpsL, Ribosomal protein S12 (COG0048): C0J27_RS01770 (WP_115585488.1, 134 aa)
- RpsM, Ribosomal protein S13 (COG0099): C0J27_RS01625 (WP_115585459.1, 129 aa)
- RpsN, Ribosomal protein S14 (COG0199): C0J27_RS01680 (WP_115585470.1, 101 aa)
- RpsO, Ribosomal protein S15P/S13E (COG0184): C0J27_RS01915 (WP_115585515.1, 88 aa)
- RpsP, Ribosomal protein S16 (COG0228): C0J27_RS01850 (WP_115585502.1, 107 aa)
- RpsQ, Ribosomal protein S17 (COG0186): C0J27_RS01700 (WP_115585474.1, 80 aa)
- RpsR, Ribosomal protein S18 (COG0238): C0J27_RS02695 (WP_115585657.1, 95 aa)
- RpsS, Ribosomal protein S19 (COG0185): C0J27_RS01725 (WP_115585479.1, 87 aa)
- RpsT, Ribosomal protein S20 (COG0268): C0J27_RS05010 (WP_115586078.1, 95 aa)
- RpsU, Ribosomal protein S21 (COG0828): C0J27_RS02135 (WP_115585551.1, 74 aa)
